Pathway: Carbapenem biosynthesis - Sulfitobacter faviae
KEGG pathway sfav00332
Organism: Sulfitobacter faviae (Prokaryotes > Bacteria > Alphaproteobacteria > Sulfitobacter)
Genes are placed on KEGG's reference pathway by orthology. The organism may not use every step.
Class: Metabolism > Biosynthesis of other secondary metabolites

## Reactions
* L-Glutamate => L-Glutamyl 5-phosphate. ATP + L-Glutamate <=> ADP + L-Glutamyl 5-phosphate (R00239, EC 2.7.2.11). Catalysed by glutamate 5-kinase: proB (PL335_07765).
* L-Glutamyl 5-phosphate => L-Glutamate 5-semialdehyde. L-Glutamate 5-semialdehyde + Orthophosphate + NADP+ <=> L-Glutamyl 5-phosphate + NADPH + H+ (R03313, EC 1.2.1.41). Catalysed by glutamate-5-semialdehyde dehydrogenase: PL335_07770.
